Cell wall biosynthesis in Bifidobacterium longum ERR2221351
Subsystem of AGORA2 Bifidobacterium longum ERR2221351, a genome-scale metabolic model of Bifidobacterium longum ERR2221351, version 2.01. It holds 34 reactions and 14 genes.

1. CDP-glycerol polyglycerophosphate glycerophosphotransferase (CDPGLYCGPT)
   N-Acetyl-beta-D-mannosaminyl-1,4-N-acetyl-D- glucosaminyldiphosphoundecaprenol + 45 CDPglycerol <=> 45 CMP + 45 H+ + Prenol-45n teichoic acid  (cytosol)

2. D-alanine-polyphosphoribitol ligase (ALAPGPL)
   45 D-alanine + 45 ATP + Prenol-45n teichoic acid => 45 AMP + 45 H2O + 45 Diphosphate + Prenol-45n teichoic acid-alanine substituted  (cytosol)

3. Teichoic acid D-alanine substituted export (TECAAE)
   Peptidoglycan polymer (n-1 subunits) + Prenol-45n teichoic acid-alanine substituted <=> glycerol teichoic acid (n=45), linked, D-ala substituted + Undecaprenyl phosphate  (cytosol)
   Genes: unknown gene and ERR2221351.contigs.RAST.CDS.45

4. UDP-N-acetylglucosamine:undecaprenylphosphate N-acetylglucosamine -1-phosphate transferase (ACGAMT), EC 2.7.8.33
   UDP-N-acetyl-alpha-D-glucosamine(2-) + Undecaprenyl phosphate => UMP + Undecaprenyl diphospho N-acetyl-glucosamine  (cytosol)
   Genes: ERR2221351.contigs.RAST.CDS.1850

5. Minor teichoic acid synthesis (n=30) (TECA4S)
   H2O + 30 UDP-N-acetyl-D-galactosamine(2-) + 30 UDPglucose <=> minor teichoic acid (acetylgalactosamine glucose phosphate, n=30) + 30 UDP + 30 UMP  (cytosol)

6. phospho-N-acetylmuramoyl-pentapeptide-transferase (gamma-glutamate) (PAPPT2), EC 2.7.8.13
   UDP-N-acetylmuramoyl-L-alanyl-gamma-D-glutamyl-L-lysyl-D-alanyl-D-alanine + Undecaprenyl phosphate => Undecaprenyl-diphospho-N-acetylmuramoyl-L-alanyl-gamma-D-glutamyl-L-lysyl-D-alanyl-D-alanine + UMP  (cytosol)
   Genes: ERR2221351.contigs.RAST.CDS.1115

7. UDP-N-acetylglucosamine-N-acetylmuramyl-(pentapeptide)pyrophosphoryl-undecaprenol N-acetylglucosamine transferase (UAGPT2), EC 2.4.1.227
   Undecaprenyl-diphospho-N-acetylmuramoyl-L-alanyl-gamma-D-glutamyl-L-lysyl-D-alanyl-D-alanine + UDP-N-acetyl-alpha-D-glucosamine(2-) => H+ + Undecaprenyl-diphospho-N-acetylmuramoyl-(N-acetylglucosamine)-L-alanyl-gamma-D-glutamyl-L-lysyl-D-alanyl-D-alanine + UDP  (cytosol)
   Genes: ERR2221351.contigs.RAST.CDS.1112

8. glutamine synthetase (uaaGgla) (GLNSP2), EC 6.3.1.2
   ATP + Ammonium + Undecaprenyl-diphospho-N-acetylmuramoyl-(N-acetylglucosamine)-L-alanyl-gamma-D-glutamyl-L-lysyl-D-alanyl-D-alanine => ADP + H+ + phosphate + Undecaprenyl-diphospho-N-acetylmuramoyl-(N-acetylglucosamine)-L-alanyl-D-isoglutaminyl-L-lysyl-D-alanyl-D-alanine  (cytosol)
   Genes: ERR2221351.contigs.RAST.CDS.1136 or ERR2221351.contigs.RAST.CDS.1595

9. phospho-N-acetylmuramoyl-pentapeptide-transferase (meso-2,6-diaminopimelate) (PAPPT3), EC 2.7.8.13
   Undecaprenyl phosphate + UDP-N-acetylmuramoyl-L-alanyl-D-glutamyl-meso-2,6-diaminopimeloyl-D-alanyl-D-alanine => Undecaprenyl-diphospho-N-acetylmuramoyl-L-alanyl-D-glutamyl-meso-2,6-diaminopimeloyl-D-alanyl-D-alanine + UMP  (cytosol)
   Genes: ERR2221351.contigs.RAST.CDS.1115

10. UDP-N-acetylglucosamine-N-acetylmuramyl-(pentapeptide)pyrophosphoryl-undecaprenol N-acetylglucosamine transferase (UAGPT3), EC 2.4.1.227
   UDP-N-acetyl-alpha-D-glucosamine(2-) + Undecaprenyl-diphospho-N-acetylmuramoyl-L-alanyl-D-glutamyl-meso-2,6-diaminopimeloyl-D-alanyl-D-alanine => H+ + Undecaprenyl-diphospho-N-acetylmuramoyl-(N-acetylglucosamine)-L-ala-D-glu-meso-2,6-diaminopimeloyl-D-ala-D-ala + UDP  (cytosol)
   Genes: ERR2221351.contigs.RAST.CDS.1112

11. glutamine synthetase (uaagmda) (GLNSP3), EC 6.3.1.2
   ATP + Ammonium + Undecaprenyl-diphospho-N-acetylmuramoyl-(N-acetylglucosamine)-L-ala-D-glu-meso-2,6-diaminopimeloyl-D-ala-D-ala => ADP + H+ + phosphate + Undecaprenyl-diphospho-N-acetylmuramoyl-(N-acetylglucosamine)-L-alanyl-D-glutaminyl-meso-2,6-diaminopimeloyl-D-alanyl-D-alanine  (cytosol)
   Genes: ERR2221351.contigs.RAST.CDS.1595 or ERR2221351.contigs.RAST.CDS.1136

12. Peptidoglycan subunit synthesis (PEPGLY)
   Peptidoglycan polymer (n-1 subunits) + H+ + Undecaprenyl-diphospho-N-acetylmuramoyl-(N-acetylglucosamine)-L-ala-D-glu-meso-2,6-diaminopimeloyl-D-ala-D-ala => Peptidoglycan polymer (n subunits) + CO2 + Undecaprenyl diphosphate  (cytosol)
   Genes: ERR2221351.contigs.RAST.CDS.379

13. undecaprenyl-diphosphatase (UDCPDP), EC 3.6.1.27
   H2O + Undecaprenyl diphosphate => H+ + phosphate + Undecaprenyl phosphate  (cytosol)
   Genes: ERR2221351.contigs.RAST.CDS.448

14. Teichoic acid glucose substituted export (TECAGE)
   Peptidoglycan polymer (n-1 subunits) + Prenol-45n teichoic acid-glucose substituted <=> glycerol teichoic acid (n=45), linked, glucose substituted + Undecaprenyl phosphate  (cytosol)
   Genes: ERR2221351.contigs.RAST.CDS.45 and unknown gene

15. Teichoic acid unsubstituted export (TECAUE)
   Peptidoglycan polymer (n-1 subunits) + Prenol-45n teichoic acid <=> glycerol teichoic acid (n=45), linked, unsubstituted + Undecaprenyl phosphate  (cytosol)
   Genes: ERR2221351.contigs.RAST.CDS.45 and unknown gene

16. Polyglycerol-phosphate alpha-glucosyltransferase (PGPGT)
   Prenol-45n teichoic acid + 45 UDPglucose <=> 45 H+ + Prenol-45n teichoic acid-glucose substituted + 45 UDP  (cytosol)

17. glucosamine-1-phosphate N-acetyltransferase (G1PACT), EC 2.3.1.157
   Acetyl-CoA + D-Glucosamine 1-phosphate => N-Acetyl-D-glucosamine 1-phosphate + CoA + H+  (cytosol)
   Genes: ERR2221351.contigs.RAST.CDS.80 and ERR2221351.contigs.RAST.CDS.80

18. glutamine synthetase (uaaAgld) (GLNSP1), EC 6.3.1.2
   ATP + Ammonium + Undecaprenyl-diphospho-N-acetylmuramoyl-(N-acetylglucosamine)-L-alanyl-D-glutamyl-L-lysyl-D-alanyl-D-alanine => ADP + H+ + phosphate + Undecaprenyl-diphospho-N-acetylmuramoyl-(N-acetylglucosamine)-L-alanyl-D-glutaminyl-L-lysyl-D-alanyl-D-alanine  (cytosol)
   Genes: ERR2221351.contigs.RAST.CDS.1595 or ERR2221351.contigs.RAST.CDS.1136

19. phosphoglucosamine mutase (PGAMT), EC 5.4.2.10
   D-Glucosamine 1-phosphate <=> D-Glucosamine 6-phosphate  (cytosol)
   Genes: ERR2221351.contigs.RAST.CDS.1711

20. myristoyl-lipoteichoic acid synthesis (n=24), linked, N-acetylglucosamine substituted (TECA5S140), EC 2.7.8.-
   Myristoyllipoteichoic acid (n=24), linked, unsubstituted + 24 UDP-N-acetyl-alpha-D-glucosamine(2-) <=> 24 H+ + Myristoyllipoteichoic acid (n=24), linked, N-acetyl-D-glucosamine + 24 UDP  (cytosol)
   Genes: ERR2221351.contigs.RAST.CDS.1850

21. palmitoyl-lipoteichoic acid synthesis (n=24), linked, N-acetylglucosamine substituted (TECA5S160), EC 2.7.8.-
   Palmitoyllipoteichoic acid (n=24), linked, unsubstituted + 24 UDP-N-acetyl-alpha-D-glucosamine(2-) <=> 24 H+ + Palmitoyllipoteichoic acid (n=24), linked, N-acetyl-D-glucosamine + 24 UDP  (cytosol)
   Genes: ERR2221351.contigs.RAST.CDS.1850

22. stearoyl-lipoteichoic acid synthesis (n=24), linked, N-acetylglucosamine substituted (TECA5S180), EC 2.7.8.-
   Stearoyllipoteichoic acid (n=24), linked, unsubstituted + 24 UDP-N-acetyl-alpha-D-glucosamine(2-) <=> 24 H+ + Stearoyllipoteichoic acid (n=24), linked, N-acetyl-D-glucosamine + 24 UDP  (cytosol)
   Genes: ERR2221351.contigs.RAST.CDS.1850

23. anteisopentadecanoyl-lipoteichoic acid synthesis (n=24), linked, N-acetylglucosamine substituted (TECA5SAI15), EC 2.7.8.-
   Anteisopentadecanoyllipoteichoic acid (n=24), linked, unsubstituted + 24 UDP-N-acetyl-alpha-D-glucosamine(2-) <=> Anteisopentadecanoyllipoteichoic acid (n=24), linked, N-acetyl-D-glucosamine + 24 H+ + 24 UDP  (cytosol)
   Genes: ERR2221351.contigs.RAST.CDS.1850

24. anteisoheptadecanoyl-lipoteichoic acid synthesis (n=24), linked, N-acetylglucosamine substituted (TECA5SAI17), EC 2.7.8.-
   Anteisoheptadecanoyllipoteichoic acid (n=24), linked, unsubstituted + 24 UDP-N-acetyl-alpha-D-glucosamine(2-) <=> Anteisoheptadecanoyllipoteichoic acid (n=24), linked, N-acetyl-D-glucosamine + 24 H+ + 24 UDP  (cytosol)
   Genes: ERR2221351.contigs.RAST.CDS.1850

25. isotetradecanoyl-lipoteichoic acid synthesis (n=24), linked, N-acetylglucosamine substituted (TECA5SI14), EC 2.7.8.-
   Isotetradecanoyllipoteichoic acid (n=24), linked, unsubstituted + 24 UDP-N-acetyl-alpha-D-glucosamine(2-) <=> 24 H+ + Isotetradecanoyllipoteichoic acid (n=24), linked, N-acetyl-D-glucosamine + 24 UDP  (cytosol)
   Genes: ERR2221351.contigs.RAST.CDS.1850

26. isopentadecanoyl-lipoteichoic acid synthesis (n=24), linked, N-acetylglucosamine substituted (TECA5SI15), EC 2.7.8.-
   Isopentadecanoyllipoteichoic acid (n=24), linked, unsubstituted + 24 UDP-N-acetyl-alpha-D-glucosamine(2-) <=> 24 H+ + Isopentadecanoyllipoteichoic acid (n=24), linked, N-acetyl-D-glucosamine + 24 UDP  (cytosol)
   Genes: ERR2221351.contigs.RAST.CDS.1850

27. isohexadecanoyl-lipoteichoic acid synthesis (n=24), linked, N-acetylglucosamine substituted (TECA5SI16), EC 2.7.8.-
   Isohexadecanoyllipoteichoic acid (n=24), linked, unsubstituted + 24 UDP-N-acetyl-alpha-D-glucosamine(2-) <=> 24 H+ + Isohexadecanoyllipoteichoic acid (n=24), linked, N-acetyl-D-glucosamine + 24 UDP  (cytosol)
   Genes: ERR2221351.contigs.RAST.CDS.1850

28. isoheptadecanoyl-lipoteichoic acid synthesis (n=24), linked, N-acetylglucosamine substituted (TECA5SI17), EC 2.7.8.-
   Isoheptadecanoyllipoteichoic acid (n=24), linked, unsubstituted + 24 UDP-N-acetyl-alpha-D-glucosamine(2-) <=> 24 H+ + Isoheptadecanoyllipoteichoic acid (n=24), linked, N-acetyl-D-glucosamine + 24 UDP  (cytosol)
   Genes: ERR2221351.contigs.RAST.CDS.1850

29. UDP-N-acetylenolpyruvoylglucosamine reductase (UAPGR), EC 1.1.1.158
   H+ + NADPH + UDP-N-acetyl-3-O-(1-carboxyvinyl)-D-glucosamine => NADP+ + UDP-N-acetylmuramate  (cytosol)
   Genes: ERR2221351.contigs.RAST.CDS.2016

30. UDP-N-acetylmuramoyl-L-alanine synthetase (UAMAS), EC 6.3.2.8
   L-alanine + ATP + UDP-N-acetylmuramate => ADP + H+ + phosphate + UDP-N-acetylmuramoyl-L-alanine  (cytosol)
   Genes: ERR2221351.contigs.RAST.CDS.1111

31. UDP-N-acetylmuramoyl-L-alanyl-D-glutamate synthetase (UAMAGS), EC 6.3.2.9
   ATP + D-Glutamate + UDP-N-acetylmuramoyl-L-alanine => ADP + H+ + phosphate + UDP-N-acetylmuramoyl-L-alanyl-D-glutamate  (cytosol)
   Genes: ERR2221351.contigs.RAST.CDS.1114

32. UDP-N-acetylmuramoyl-L-alanyl-D-glutamyl-meso-2,6-diaminopimelate synthetase (UAAGDS), EC 6.3.2.13
   meso-2,6-Diaminoheptanedioate + ATP + UDP-N-acetylmuramoyl-L-alanyl-D-glutamate => ADP + H+ + phosphate + UDP-N-acetylmuramoyl-L-alanyl-D-gamma-glutamyl-meso-2,6-diaminopimelate  (cytosol)
   Genes: ERR2221351.contigs.RAST.CDS.1117

33. UDP-N-acetylmuramoyl-L-alanyl-D-glutamyl-meso-2,6-diaminopimeloyl-D-alanyl-D-alanine synthetase (UGMDDS), EC 6.3.2.15
   D-Alanyl-D-alanine + ATP + UDP-N-acetylmuramoyl-L-alanyl-D-gamma-glutamyl-meso-2,6-diaminopimelate => ADP + H+ + phosphate + UDP-N-acetylmuramoyl-L-alanyl-D-glutamyl-meso-2,6-diaminopimeloyl-D-alanyl-D-alanine  (cytosol)

34. Undecaprenyl diphosphate synthase (UDCPDPS), EC 2.5.1.31
   Farnesyl diphosphate + 8 Isopentenyl diphosphate => 8 Diphosphate + Undecaprenyl diphosphate  (cytosol)

Genes: ERR2221351.contigs.RAST.CDS.1850, ERR2221351.contigs.RAST.CDS.80, ERR2221351.contigs.RAST.CDS.1595, ERR2221351.contigs.RAST.CDS.1136, ERR2221351.contigs.RAST.CDS.1115, ERR2221351.contigs.RAST.CDS.379, ERR2221351.contigs.RAST.CDS.1711, ERR2221351.contigs.RAST.CDS.45, ERR2221351.contigs.RAST.CDS.1117, ERR2221351.contigs.RAST.CDS.1112, ERR2221351.contigs.RAST.CDS.1114, ERR2221351.contigs.RAST.CDS.1111, ERR2221351.contigs.RAST.CDS.2016, ERR2221351.contigs.RAST.CDS.448